Glyoxylate and dicarboxylate metabolism - Streptomyces albidicamelliae
KEGG pathway sabd00630
Organism: Streptomyces albidicamelliae (Prokaryotes > Bacteria > Actinomycetota > Streptomyces)
Derived from the reference map by orthology, which does not show that the pathway is active here.
Only part of this genome's gene assignments is listed here.
Class: Metabolism > Carbohydrate metabolism

## Glyoxylate cycle (module M00012, partly present)
Step 1: Acetyl-CoA + Oxaloacetate <=> Citrate. Citrate + CoA <=> Acetyl-CoA + H2O + Oxaloacetate (R00351, EC 2.3.3.1). Catalysed by citrate synthase: N8I86_21730.
Step 2: Citrate <=> cis-Aconitate. Citrate <=> cis-Aconitate + H2O (R01325, EC 4.2.1.3). Catalysed by aconitate hydratase A / 2-methylisocitrate dehydratase: acnA (N8I86_28760).
Step 3: cis-Aconitate <=> Isocitrate. Isocitrate <=> cis-Aconitate + H2O (R01900, EC 4.2.1.3). Catalysed by aconitate hydratase A / 2-methylisocitrate dehydratase: acnA.
Step 4: Isocitrate => Glyoxylate. Reaction R00479.
Step 5: Acetyl-CoA + Glyoxylate <=> (S)-Malate. (S)-Malate + CoA <=> Acetyl-CoA + H2O + Glyoxylate (R00472, EC 2.3.3.9). Catalysed by malate synthase: aceB (N8I86_29725).
Step 6: (S)-Malate <=> Oxaloacetate. Reaction R00342.

## Propanoyl-CoA metabolism, propanoyl-CoA => succinyl-CoA (module M00741, partly present)
Step 1: Propanoyl-CoA => (S)-Methylmalonyl-CoA. Reaction R01859.
Step 2: (S)-Methylmalonyl-CoA => (R)-Methylmalonyl-CoA. (R)-Methylmalonyl-CoA <=> (S)-Methylmalonyl-CoA (R02765, EC 5.1.99.1). Catalysed by methylmalonyl-CoA/ethylmalonyl-CoA epimerase: mce (N8I86_26000).
Step 3: (R)-Methylmalonyl-CoA <=> Succinyl-CoA (R00833, EC 5.4.99.2). Catalysed by methylmalonyl-CoA mutase: scpA (N8I86_28500).

## Further reactions
  (2S)-Ethylmalonyl-CoA <=> (2R)-Ethylmalonyl-CoA (R09979, EC 5.1.99.1). Catalysed by methylmalonyl-CoA/ethylmalonyl-CoA epimerase: mce.
  Hydrogen peroxide => Oxygen. 2 Hydrogen peroxide <=> Oxygen + 2 H2O (R00009, EC 1.11.1.6). Catalysed by catalase: N8I86_25110, N8I86_29550, N8I86_32120.
  Glyoxylate + L-Glutamate => 2-Oxoglutarate + Glycine. Glycine + 2-Oxoglutarate <=> Glyoxylate + L-Glutamate (R00372, EC 2.6.1.-). Catalysed by 2-aminoadipate transaminase: N8I86_17840.
  Glyoxylate => Glycine. L-Alanine + Glyoxylate <=> Pyruvate + Glycine (R00369, EC 2.6.1.-). Catalysed by 2-aminoadipate transaminase: N8I86_17840.
  Glycine => L-Serine. 5,10-Methylenetetrahydrofolate + Glycine + H2O <=> Tetrahydrofolate + L-Serine (R00945, EC 2.1.2.1). Catalysed by glycine hydroxymethyltransferase: N8I86_23440, N8I86_26380.
  Glycine => Ammonia. Glycine + Tetrahydrofolate + NAD+ <=> 5,10-Methylenetetrahydrofolate + Ammonia + CO2 + NADH + H+ (R01221, EC 1.4.1.27). Catalysed by glycine cleavage system P protein (glycine dehydrogenase): gcvP (N8I86_07585); dihydrolipoyl dehydrogenase: lpdA (N8I86_02825), lpdA (N8I86_12170); glycine cleavage system T protein (aminomethyltransferase): gcvT (N8I86_26390); glycine cleavage system H protein: gcvH (N8I86_00970), gcvH (N8I86_26385), gcvH (N8I86_38005).
  L-Glutamate => L-threo-3-Methylaspartate. L-threo-3-Methylaspartate <=> L-Glutamate (R00262, EC 5.4.99.1). Catalysed by methylaspartate mutase epsilon subunit: N8I86_05575.
  Glyoxylate => 2-Hydroxy-3-oxopropanoate. 2 Glyoxylate <=> 2-Hydroxy-3-oxopropanoate + CO2 (R00013, EC 4.1.1.47). Catalysed by tartronate-semialdehyde synthase: gcl (N8I86_29535).
  Formate <=> CO2. Formate + NAD+ <=> H+ + CO2 + NADH (R00519, EC 1.17.1.9). Catalysed by formate dehydrogenase subunit gamma: N8I86_09355.
  2-Oxoglutarate + Glyoxylate => 2-Hydroxy-3-oxoadipate. 2-Hydroxy-3-oxoadipate + CO2 <=> 2-Oxoglutarate + Glyoxylate (R00474, EC 2.2.1.5). Catalysed by multifunctional 2-oxoglutarate metabolism enzyme: N8I86_01405.
  L-Glutamate => L-Glutamine. ATP + L-Glutamate + Ammonia <=> ADP + Orthophosphate + L-Glutamine (R00253, EC 6.3.1.2). Catalysed by glutamine synthetase: N8I86_12370.
  4-Hydroxy-2-oxoglutarate <=> Pyruvate + Glyoxylate (R00470, EC 4.1.3.42). Catalysed by 2-dehydro-3-deoxyphosphogluconate aldolase / (4S)-4-hydroxy-2-oxoglutarate aldolase: eda (N8I86_12785).
  N-Formylderivatives => Formate. 10-Formyltetrahydrofolate + H2O <=> Formate + Tetrahydrofolate (R00944, EC 3.5.1.10). Catalysed by formyltetrahydrofolate deformylase: purU (N8I86_21800).

## Modules complete in this genome
  Glycine cleavage system (M00621)
